Regulon: OMERI01G22970 targets (part 1 of 6)
Species: Oryza meridionalis
Database: PlantRegMap
Method: promoter scan with the factor's binding motif, no further support

Genes with the motif in their promoter (10731):
C20ox2, LSM8, MCM7, MED20, MLO, MOCS3, NCRNA_100, NCRNA_1004, NCRNA_1037, NCRNA_1057, NCRNA_1076, NCRNA_1101, NCRNA_1113, NCRNA_114, NCRNA_1160, NCRNA_1167, NCRNA_1170, NCRNA_1172, NCRNA_1176, NCRNA_1188, NCRNA_12, NCRNA_1204, NCRNA_1210, NCRNA_123, NCRNA_1249,
NCRNA_1260, NCRNA_1276, NCRNA_1279, NCRNA_1282, NCRNA_1291, NCRNA_13, NCRNA_1306, NCRNA_1307, NCRNA_1318, NCRNA_1326, NCRNA_133, NCRNA_1334, NCRNA_1337, NCRNA_1339, NCRNA_1351, NCRNA_1394, NCRNA_1401, NCRNA_1405, NCRNA_1416, NCRNA_1424, NCRNA_143, NCRNA_150, NCRNA_156, NCRNA_157, NCRNA_1633,
NCRNA_1654, NCRNA_1673, NCRNA_1694, NCRNA_17, NCRNA_1705, NCRNA_1716, NCRNA_173, NCRNA_1736, NCRNA_1880, NCRNA_1886, NCRNA_1887, NCRNA_1896, NCRNA_1897, NCRNA_1902, NCRNA_1907, NCRNA_1914, NCRNA_1925, NCRNA_1932, NCRNA_1987, NCRNA_2013, NCRNA_203, NCRNA_2030, NCRNA_2047, NCRNA_207, NCRNA_208,
NCRNA_21, NCRNA_2105, NCRNA_212, NCRNA_218, NCRNA_22, NCRNA_224, NCRNA_229, NCRNA_23, NCRNA_231, NCRNA_236, NCRNA_239, NCRNA_240, NCRNA_246, NCRNA_273, NCRNA_282, NCRNA_289, NCRNA_297, NCRNA_30, NCRNA_304, NCRNA_309, NCRNA_315, NCRNA_323, NCRNA_324, NCRNA_328, NCRNA_34,
NCRNA_343, NCRNA_347, NCRNA_358, NCRNA_368, NCRNA_369, NCRNA_37, NCRNA_388, NCRNA_396, NCRNA_402, NCRNA_406, NCRNA_407, NCRNA_410, NCRNA_413, NCRNA_42, NCRNA_421, NCRNA_423, NCRNA_436, NCRNA_437, NCRNA_44, NCRNA_446, NCRNA_453, NCRNA_456, NCRNA_458, NCRNA_459, NCRNA_467,
NCRNA_478, NCRNA_492, NCRNA_498, NCRNA_521, NCRNA_525, NCRNA_531, NCRNA_54, NCRNA_542, NCRNA_557, NCRNA_560, NCRNA_561, NCRNA_567, NCRNA_569, NCRNA_58, NCRNA_588, NCRNA_60, NCRNA_603, NCRNA_605, NCRNA_611, NCRNA_629, NCRNA_664, NCRNA_6675, NCRNA_668, NCRNA_6686, NCRNA_67,
NCRNA_6705, NCRNA_6713, NCRNA_6715, NCRNA_6719, NCRNA_6720, NCRNA_6724, NCRNA_6727, NCRNA_6728, NCRNA_6729, NCRNA_6735, NCRNA_6745, NCRNA_6747, NCRNA_6756, NCRNA_6760, NCRNA_6769, NCRNA_6813, NCRNA_6834, NCRNA_6932, NCRNA_6943, NCRNA_6944, NCRNA_6945, NCRNA_6951, NCRNA_6952, NCRNA_6955, NCRNA_6960,
NCRNA_6976, NCRNA_6979, NCRNA_6984, NCRNA_6989, NCRNA_6992, NCRNA_7, NCRNA_70, NCRNA_7000, NCRNA_7001, NCRNA_7032, NCRNA_7037, NCRNA_7039, NCRNA_7043, NCRNA_7044, NCRNA_7046, NCRNA_7048, NCRNA_7056, NCRNA_7066, NCRNA_7100, NCRNA_7101, NCRNA_7106, NCRNA_7113, NCRNA_7121, NCRNA_7131, NCRNA_7138,
NCRNA_7164, NCRNA_7168, NCRNA_7169, NCRNA_7172, NCRNA_7186, NCRNA_7187, NCRNA_7195, NCRNA_7201, NCRNA_7210, NCRNA_7221, NCRNA_7228, NCRNA_747, NCRNA_749, NCRNA_765, NCRNA_772, NCRNA_780, NCRNA_785, NCRNA_80, NCRNA_81, NCRNA_82, NCRNA_828, NCRNA_829, NCRNA_830, NCRNA_831, NCRNA_84,
NCRNA_855, NCRNA_857, NCRNA_858, NCRNA_862, NCRNA_868, NCRNA_869, NCRNA_870, NCRNA_876, NCRNA_877, NCRNA_878, NCRNA_879, NCRNA_887, NCRNA_888, NCRNA_890, NCRNA_891, NCRNA_906, NCRNA_914, NCRNA_917, NCRNA_924, NCRNA_926, NCRNA_931, NCRNA_935, NCRNA_944, NCRNA_945, NCRNA_946,
NCRNA_949, NCRNA_953, NCRNA_964, NCRNA_968, NCRNA_969, NCRNA_97, NCRNA_971, NCRNA_976, NCRNA_979, NCRNA_981, NCRNA_985, NCRNA_986, OMERI01G00060, OMERI01G00100, OMERI01G00160, OMERI01G00170, OMERI01G00190, OMERI01G00230, OMERI01G00320, OMERI01G00330, OMERI01G00340, OMERI01G00360, OMERI01G00370, OMERI01G00380, OMERI01G00390,
OMERI01G00400, OMERI01G00410, OMERI01G00430, OMERI01G00470, OMERI01G00560, OMERI01G00590, OMERI01G00650, OMERI01G00660, OMERI01G00670, OMERI01G00810, OMERI01G00860, OMERI01G00880, OMERI01G00920, OMERI01G00970, OMERI01G00990, OMERI01G01040, OMERI01G01050, OMERI01G01060, OMERI01G01070, OMERI01G01100, OMERI01G01160, OMERI01G01170, OMERI01G01230, OMERI01G01260, OMERI01G01270,
OMERI01G01280, OMERI01G01390, OMERI01G01410, OMERI01G01420, OMERI01G01450, OMERI01G01540, OMERI01G01560, OMERI01G01590, OMERI01G01600, OMERI01G01650, OMERI01G01670, OMERI01G01690, OMERI01G01700, OMERI01G01710, OMERI01G01720, OMERI01G01730, OMERI01G01740, OMERI01G01770, OMERI01G01780, OMERI01G01820, OMERI01G01830, OMERI01G01850, OMERI01G01880, OMERI01G01910, OMERI01G01940,
OMERI01G01980, OMERI01G02030, OMERI01G02040, OMERI01G02060, OMERI01G02070, OMERI01G02090, OMERI01G02100, OMERI01G02110, OMERI01G02130, OMERI01G02140, OMERI01G02210, OMERI01G02250, OMERI01G02260, OMERI01G02340, OMERI01G02430, OMERI01G02470, OMERI01G02480, OMERI01G02500, OMERI01G02520, OMERI01G02540, OMERI01G02570, OMERI01G02580, OMERI01G02620, OMERI01G02650, OMERI01G02670,
OMERI01G02760, OMERI01G02820, OMERI01G02830, OMERI01G02850, OMERI01G02890, OMERI01G02910, OMERI01G02920, OMERI01G02930, OMERI01G02940, OMERI01G02960, OMERI01G02980, OMERI01G03000, OMERI01G03010, OMERI01G03020, OMERI01G03120, OMERI01G03130, OMERI01G03140, OMERI01G03160, OMERI01G03180, OMERI01G03190, OMERI01G03210, OMERI01G03220, OMERI01G03250, OMERI01G03260, OMERI01G03270,
OMERI01G03280, OMERI01G03310, OMERI01G03320, OMERI01G03350, OMERI01G03370, OMERI01G03390, OMERI01G03420, OMERI01G03440, OMERI01G03450, OMERI01G03470, OMERI01G03490, OMERI01G03500, OMERI01G03530, OMERI01G03540, OMERI01G03550, OMERI01G03580, OMERI01G03590, OMERI01G03600, OMERI01G03610, OMERI01G03620, OMERI01G03630, OMERI01G03640, OMERI01G03650, OMERI01G03720, OMERI01G03750,
OMERI01G03760, OMERI01G03790, OMERI01G03830, OMERI01G03840, OMERI01G03910, OMERI01G03930, OMERI01G03960, OMERI01G03970, OMERI01G04050, OMERI01G04080, OMERI01G04100, OMERI01G04110, OMERI01G04150, OMERI01G04160, OMERI01G04180, OMERI01G04200, OMERI01G04210, OMERI01G04220, OMERI01G04240, OMERI01G04290, OMERI01G04300, OMERI01G04320, OMERI01G04420, OMERI01G04450, OMERI01G04470,
OMERI01G04520, OMERI01G04530, OMERI01G04570, OMERI01G04600, OMERI01G04640, OMERI01G04650, OMERI01G04670, OMERI01G04710, OMERI01G04760, OMERI01G04780, OMERI01G04790, OMERI01G04800, OMERI01G04810, OMERI01G04830, OMERI01G04840, OMERI01G04860, OMERI01G04890, OMERI01G04920, OMERI01G04930, OMERI01G04940, OMERI01G04950, OMERI01G04980, OMERI01G05130, OMERI01G05150, OMERI01G05180,
OMERI01G05190, OMERI01G05200, OMERI01G05210, OMERI01G05220, OMERI01G05240, OMERI01G05290, OMERI01G05300, OMERI01G05380, OMERI01G05410, OMERI01G05430, OMERI01G05450, OMERI01G05460, OMERI01G05470, OMERI01G05480, OMERI01G05500, OMERI01G05510, OMERI01G05520, OMERI01G05530, OMERI01G05560, OMERI01G05580, OMERI01G05620, OMERI01G05650, OMERI01G05660, OMERI01G05680, OMERI01G05700,
OMERI01G05710, OMERI01G05730, OMERI01G05740, OMERI01G05760, OMERI01G05770, OMERI01G05820, OMERI01G05830, OMERI01G05860, OMERI01G05870, OMERI01G05890, OMERI01G05910, OMERI01G05940, OMERI01G05960, OMERI01G05980, OMERI01G06000, OMERI01G06040, OMERI01G06060, OMERI01G06090, OMERI01G06150, OMERI01G06220, OMERI01G06250, OMERI01G06260, OMERI01G06300, OMERI01G06330, OMERI01G06340,
OMERI01G06350, OMERI01G06400, OMERI01G06420, OMERI01G06430, OMERI01G06440, OMERI01G06450, OMERI01G06470, OMERI01G06510, OMERI01G06580, OMERI01G06590, OMERI01G06600, OMERI01G06680, OMERI01G06740, OMERI01G06750, OMERI01G06800, OMERI01G06850, OMERI01G06860, OMERI01G06870, OMERI01G06920, OMERI01G06940, OMERI01G06960, OMERI01G07040, OMERI01G07070, OMERI01G07090, OMERI01G07100,
OMERI01G07110, OMERI01G07150, OMERI01G07180, OMERI01G07220, OMERI01G07250, OMERI01G07280, OMERI01G07340, OMERI01G07370, OMERI01G07390, OMERI01G07420, OMERI01G07460, OMERI01G07520, OMERI01G07560, OMERI01G07580, OMERI01G07610, OMERI01G07640, OMERI01G07670, OMERI01G07690, OMERI01G07720, OMERI01G07760, OMERI01G07770, OMERI01G07780, OMERI01G07800, OMERI01G07810, OMERI01G07870,
OMERI01G07920, OMERI01G07940, OMERI01G07980, OMERI01G08030, OMERI01G08040, OMERI01G08060, OMERI01G08080, OMERI01G08090, OMERI01G08130, OMERI01G08160, OMERI01G08180, OMERI01G08190, OMERI01G08240, OMERI01G08290, OMERI01G08300, OMERI01G08340, OMERI01G08370, OMERI01G08450, OMERI01G08480, OMERI01G08490, OMERI01G08510, OMERI01G08520, OMERI01G08530, OMERI01G08580, OMERI01G08600,
OMERI01G08640, OMERI01G08650, OMERI01G08680, OMERI01G08710, OMERI01G08740, OMERI01G08760, OMERI01G08770, OMERI01G08830, OMERI01G08860, OMERI01G08890, OMERI01G08900, OMERI01G08920, OMERI01G08930, OMERI01G08960, OMERI01G08970, OMERI01G08980, OMERI01G08990, OMERI01G09010, OMERI01G09040, OMERI01G09080, OMERI01G09110, OMERI01G09120, OMERI01G09130, OMERI01G09150, OMERI01G09160,
OMERI01G09180, OMERI01G09210, OMERI01G09220, OMERI01G09240, OMERI01G09250, OMERI01G09280, OMERI01G09310, OMERI01G09440, OMERI01G09460, OMERI01G09480, OMERI01G09510, OMERI01G09530, OMERI01G09550, OMERI01G09560, OMERI01G09570, OMERI01G09620, OMERI01G09650, OMERI01G09720, OMERI01G09780, OMERI01G09790, OMERI01G09800, OMERI01G09850, OMERI01G09870, OMERI01G09880, OMERI01G09890,
OMERI01G09930, OMERI01G09950, OMERI01G09960, OMERI01G10040, OMERI01G10060, OMERI01G10080, OMERI01G10100, OMERI01G10110, OMERI01G10120, OMERI01G10150, OMERI01G10160, OMERI01G10210, OMERI01G10260, OMERI01G10290, OMERI01G10310, OMERI01G10320, OMERI01G10350, OMERI01G10360, OMERI01G10380, OMERI01G10410, OMERI01G10420, OMERI01G10430, OMERI01G10540, OMERI01G10550, OMERI01G10610,
OMERI01G10650, OMERI01G10680, OMERI01G10730, OMERI01G10800, OMERI01G10810, OMERI01G10830, OMERI01G10880, OMERI01G10890, OMERI01G10900, OMERI01G10910, OMERI01G10920, OMERI01G10940, OMERI01G11000, OMERI01G11050, OMERI01G11070, OMERI01G11090, OMERI01G11150, OMERI01G11160, OMERI01G11190, OMERI01G11200, OMERI01G11260, OMERI01G11320, OMERI01G11330, OMERI01G11350, OMERI01G11360,
OMERI01G11460, OMERI01G11490, OMERI01G11530, OMERI01G11550, OMERI01G11560, OMERI01G11570, OMERI01G11590, OMERI01G11630, OMERI01G11750, OMERI01G11820, OMERI01G11830, OMERI01G11840, OMERI01G11850, OMERI01G11940, OMERI01G11960, OMERI01G12030, OMERI01G12140, OMERI01G12160, OMERI01G12170, OMERI01G12200, OMERI01G12220, OMERI01G12250, OMERI01G12260, OMERI01G12270, OMERI01G12280,
OMERI01G12310, OMERI01G12330, OMERI01G12350, OMERI01G12390, OMERI01G12420, OMERI01G12440, OMERI01G12450, OMERI01G12460, OMERI01G12470, OMERI01G12490, OMERI01G12500, OMERI01G12530, OMERI01G12550, OMERI01G12560, OMERI01G12630, OMERI01G12640, OMERI01G12720, OMERI01G12730, OMERI01G12740, OMERI01G12760, OMERI01G12770, OMERI01G12790, OMERI01G12800, OMERI01G12810, OMERI01G12870,
OMERI01G12880, OMERI01G12930, OMERI01G12980, OMERI01G12990, OMERI01G13030, OMERI01G13070, OMERI01G13080, OMERI01G13120, OMERI01G13140, OMERI01G13180, OMERI01G13200, OMERI01G13280, OMERI01G13290, OMERI01G13360, OMERI01G13410, OMERI01G13450, OMERI01G13460, OMERI01G13560, OMERI01G13570, OMERI01G13590, OMERI01G13610, OMERI01G13630, OMERI01G13670, OMERI01G13680, OMERI01G13690,
OMERI01G13710, OMERI01G13720, OMERI01G13730, OMERI01G13740, OMERI01G13830, OMERI01G13900, OMERI01G13950, OMERI01G13960, OMERI01G13970, OMERI01G14030, OMERI01G14090, OMERI01G14100, OMERI01G14110, OMERI01G14270, OMERI01G14280, OMERI01G14320, OMERI01G14360, OMERI01G14380, OMERI01G14400, OMERI01G14430, OMERI01G14580, OMERI01G14640, OMERI01G14650, OMERI01G14670, OMERI01G14680,
OMERI01G14700, OMERI01G14730, OMERI01G14750, OMERI01G14770, OMERI01G14780, OMERI01G14860, OMERI01G14900, OMERI01G14940, OMERI01G14970, OMERI01G15190, OMERI01G15250, OMERI01G15260, OMERI01G15270, OMERI01G15280, OMERI01G15290, OMERI01G15360, OMERI01G15380, OMERI01G15430, OMERI01G15480, OMERI01G15560, OMERI01G15600, OMERI01G15610, OMERI01G15620, OMERI01G15660, OMERI01G15700,
OMERI01G15770, OMERI01G15800, OMERI01G15810, OMERI01G15820, OMERI01G15830, OMERI01G15870, OMERI01G15930, OMERI01G15940, OMERI01G15960, OMERI01G16020, OMERI01G16040, OMERI01G16070, OMERI01G16080, OMERI01G16110, OMERI01G16160, OMERI01G16180, OMERI01G16230, OMERI01G16250, OMERI01G16270, OMERI01G16360, OMERI01G16370, OMERI01G16400, OMERI01G16450, OMERI01G16480, OMERI01G16490,
OMERI01G16510, OMERI01G16520, OMERI01G16530, OMERI01G16540, OMERI01G16560, OMERI01G16580, OMERI01G16690, OMERI01G16730, OMERI01G16760, OMERI01G16820, OMERI01G16840, OMERI01G16890, OMERI01G16900, OMERI01G16910, OMERI01G16930, OMERI01G16940, OMERI01G16970, OMERI01G17010, OMERI01G17030, OMERI01G17070, OMERI01G17080, OMERI01G17090, OMERI01G17110, OMERI01G17150, OMERI01G17170,
OMERI01G17250, OMERI01G17260, OMERI01G17270, OMERI01G17410, OMERI01G17420, OMERI01G17430, OMERI01G17450, OMERI01G17470, OMERI01G17480, OMERI01G17550, OMERI01G17560, OMERI01G17590, OMERI01G17600, OMERI01G17610, OMERI01G17650, OMERI01G17690, OMERI01G17740, OMERI01G17760, OMERI01G17800, OMERI01G17810, OMERI01G17820, OMERI01G17830, OMERI01G17850, OMERI01G17900, OMERI01G17990,
OMERI01G18010, OMERI01G18030, OMERI01G18040, OMERI01G18050, OMERI01G18060, OMERI01G18140, OMERI01G18170, OMERI01G18210, OMERI01G18230, OMERI01G18240, OMERI01G18280, OMERI01G18300, OMERI01G18310, OMERI01G18350, OMERI01G18370, OMERI01G18380, OMERI01G18410, OMERI01G18480, OMERI01G18490, OMERI01G18500, OMERI01G18530, OMERI01G18600, OMERI01G18630, OMERI01G18640, OMERI01G18670,
OMERI01G18680, OMERI01G18690, OMERI01G18710, OMERI01G18720, OMERI01G18750, OMERI01G18760, OMERI01G18790, OMERI01G18900, OMERI01G18920, OMERI01G18940, OMERI01G18960, OMERI01G18970, OMERI01G19060, OMERI01G19120, OMERI01G19130, OMERI01G19140, OMERI01G19170, OMERI01G19180, OMERI01G19190, OMERI01G19220, OMERI01G19270, OMERI01G19290, OMERI01G19300, OMERI01G19340, OMERI01G19360,
OMERI01G19410, OMERI01G19420, OMERI01G19430, OMERI01G19460, OMERI01G19480, OMERI01G19490, OMERI01G19500, OMERI01G19510, OMERI01G19520, OMERI01G19540, OMERI01G19580, OMERI01G19590, OMERI01G19630, OMERI01G19680, OMERI01G19690, OMERI01G19700, OMERI01G19720, OMERI01G19750, OMERI01G19800, OMERI01G19840, OMERI01G19900, OMERI01G19930, OMERI01G19940, OMERI01G19950, OMERI01G19960,
OMERI01G20000, OMERI01G20010, OMERI01G20030, OMERI01G20040, OMERI01G20050, OMERI01G20100, OMERI01G20110, OMERI01G20170, OMERI01G20190, OMERI01G20250, OMERI01G20260, OMERI01G20270, OMERI01G20280, OMERI01G20290, OMERI01G20350, OMERI01G20370, OMERI01G20380, OMERI01G20400, OMERI01G20410, OMERI01G20420, OMERI01G20460, OMERI01G20550, OMERI01G20560, OMERI01G20570, OMERI01G20580,
OMERI01G20600, OMERI01G20650, OMERI01G20660, OMERI01G20690, OMERI01G20700, OMERI01G20740, OMERI01G20760, OMERI01G20790, OMERI01G20830, OMERI01G20850, OMERI01G20870, OMERI01G20880, OMERI01G20890, OMERI01G20920, OMERI01G20930, OMERI01G20940, OMERI01G20990, OMERI01G21000, OMERI01G21020, OMERI01G21030, OMERI01G21090, OMERI01G21100, OMERI01G21110, OMERI01G21120, OMERI01G21130,
OMERI01G21140, OMERI01G21150, OMERI01G21190, OMERI01G21200, OMERI01G21290, OMERI01G21330, OMERI01G21340, OMERI01G21390, OMERI01G21420, OMERI01G21430, OMERI01G21440, OMERI01G21450, OMERI01G21540, OMERI01G21560, OMERI01G21570, OMERI01G21580, OMERI01G21600, OMERI01G21630, OMERI01G21660, OMERI01G21670, OMERI01G21680, OMERI01G21690, OMERI01G21740, OMERI01G21750, OMERI01G21760,
OMERI01G21770, OMERI01G21790, OMERI01G21800, OMERI01G21820, OMERI01G21830, OMERI01G21850, OMERI01G21890, OMERI01G21900, OMERI01G21960, OMERI01G21990, OMERI01G22050, OMERI01G22080, OMERI01G22090, OMERI01G22120, OMERI01G22150, OMERI01G22210, OMERI01G22280, OMERI01G22320, OMERI01G22370, OMERI01G22380, OMERI01G22390, OMERI01G22400, OMERI01G22420, OMERI01G22520, OMERI01G22660,
OMERI01G22690, OMERI01G22700, OMERI01G22710, OMERI01G22770, OMERI01G22800, OMERI01G22810, OMERI01G22830, OMERI01G22870, OMERI01G23020, OMERI01G23030, OMERI01G23060, OMERI01G23070, OMERI01G23100, OMERI01G23110, OMERI01G23120, OMERI01G23160, OMERI01G23170, OMERI01G23240, OMERI01G23280, OMERI01G23310, OMERI01G23370, OMERI01G23440, OMERI01G23490, OMERI01G23540, OMERI01G23570,
OMERI01G23590, OMERI01G23630, OMERI01G23650, OMERI01G23660, OMERI01G23720, OMERI01G23750, OMERI01G23760, OMERI01G23770, OMERI01G23790, OMERI01G23820, OMERI01G23850, OMERI01G23890, OMERI01G23900, OMERI01G23920, OMERI01G23950, OMERI01G23980, OMERI01G24020, OMERI01G24040, OMERI01G24050, OMERI01G24060, OMERI01G24110, OMERI01G24130, OMERI01G24180, OMERI01G24210, OMERI01G24240,
OMERI01G24250, OMERI01G24260, OMERI01G24310, OMERI01G24330, OMERI01G24340, OMERI01G24370, OMERI01G24390, OMERI01G24420, OMERI01G24450, OMERI01G24480, OMERI01G24500, OMERI01G24580, OMERI01G24590, OMERI01G24600, OMERI01G24710, OMERI01G24760, OMERI01G24800, OMERI01G24830, OMERI01G24980, OMERI01G25020, OMERI01G25050, OMERI01G25110, OMERI01G25130, OMERI01G25140, OMERI01G25160,
OMERI01G25170, OMERI01G25210, OMERI01G25220, OMERI01G25260, OMERI01G25310, OMERI01G25350, OMERI01G25390, OMERI01G25460, OMERI01G25500, OMERI01G25550, OMERI01G25560, OMERI01G25570, OMERI01G25610, OMERI01G25640, OMERI01G25700, OMERI01G25770, OMERI01G25780, OMERI01G25800, OMERI01G25810, OMERI01G25840, OMERI01G25860, OMERI01G25870, OMERI01G25890, OMERI01G25910, OMERI01G25930,
OMERI01G25990, OMERI01G26000, OMERI01G26020, OMERI01G26060, OMERI01G26100, OMERI01G26220, OMERI01G26240, OMERI01G26280, OMERI01G26290, OMERI01G26300, OMERI01G26310, OMERI01G26330, OMERI01G26350, OMERI01G26420, OMERI01G26470, OMERI01G26490, OMERI01G26510, OMERI01G26530, OMERI01G26540, OMERI01G26560, OMERI01G26580, OMERI01G26630, OMERI01G26640, OMERI01G26660, OMERI01G26680,
OMERI01G26800, OMERI01G26820, OMERI01G26850, OMERI01G26880, OMERI01G26890, OMERI01G26940, OMERI01G26960, OMERI01G26980, OMERI01G27000, OMERI01G27010, OMERI01G27040, OMERI01G27070, OMERI01G27080, OMERI01G27150, OMERI01G27180, OMERI01G27280, OMERI01G27310, OMERI01G27320, OMERI01G27340, OMERI01G27370, OMERI01G27380, OMERI01G27400, OMERI01G27430, OMERI01G27440, OMERI01G27470,
OMERI01G27480, OMERI01G27540, OMERI01G27560, OMERI01G27570, OMERI01G27610, OMERI01G27630, OMERI01G27720, OMERI01G27730, OMERI01G27770, OMERI01G27780, OMERI01G27800, OMERI01G27810, OMERI01G27830, OMERI01G27900, OMERI01G27910, OMERI01G28050, OMERI01G28060, OMERI01G28070, OMERI01G28080, OMERI01G28100, OMERI01G28160, OMERI01G28170, OMERI01G28190, OMERI01G28200, OMERI01G28210,
OMERI01G28220, OMERI01G28250, OMERI01G28280, OMERI01G28290, OMERI01G28310, OMERI01G28330, OMERI01G28360, OMERI01G28370, OMERI01G28380, OMERI01G28410, OMERI01G28420, OMERI01G28440, OMERI01G28460, OMERI01G28480, OMERI01G28530, OMERI01G28560, OMERI01G28600, OMERI01G28650, OMERI01G28670, OMERI01G28710, OMERI01G28750, OMERI01G28890, OMERI01G28920, OMERI01G29050, OMERI01G29090,
OMERI01G29120, OMERI01G29130, OMERI01G29150, OMERI01G29170, OMERI01G29190, OMERI01G29200, OMERI01G29210, OMERI01G29220, OMERI01G29230, OMERI01G29250, OMERI01G29270, OMERI01G29280, OMERI01G29290, OMERI01G29300, OMERI01G29360, OMERI01G29380, OMERI01G29390, OMERI01G29420, OMERI01G29580, OMERI01G29660, OMERI01G29750, OMERI01G29760, OMERI01G29780, OMERI01G29790, OMERI01G29890,
OMERI01G29900, OMERI01G30020, OMERI01G30060, OMERI01G30090, OMERI01G30130, OMERI01G30270, OMERI01G30280, OMERI01G30300, OMERI01G30330, OMERI01G30460, OMERI01G30510, OMERI01G30520, OMERI01G30530, OMERI01G30540, OMERI01G30550, OMERI01G30570, OMERI01G30600, OMERI01G30610, OMERI01G30620, OMERI01G30660, OMERI01G30710, OMERI01G30740, OMERI01G30800, OMERI01G30810, OMERI01G30870,
OMERI01G30980, OMERI01G31030, OMERI01G31050, OMERI01G31070, OMERI01G31080, OMERI01G31120, OMERI01G31130, OMERI01G31150, OMERI01G31160, OMERI01G31210, OMERI01G31220, OMERI01G31230, OMERI01G31250, OMERI01G31260, OMERI01G31280, OMERI01G31290, OMERI01G31320, OMERI01G31340, OMERI01G31380, OMERI01G31390, OMERI01G31400, OMERI01G31410, OMERI01G31470, OMERI01G31480, OMERI01G31540,
OMERI01G31580, OMERI01G31590, OMERI01G31630, OMERI01G31670, OMERI01G31690, OMERI01G31780, OMERI01G31790, OMERI01G31800, OMERI01G31810, OMERI01G31860, OMERI01G31870, OMERI01G31880, OMERI01G31890, OMERI01G31900, OMERI01G31930, OMERI01G31950, OMERI01G32000, OMERI01G32030, OMERI01G32040, OMERI01G32060, OMERI01G32090, OMERI01G32110, OMERI01G32140, OMERI01G32180, OMERI01G32200,
OMERI01G32230, OMERI01G32270, OMERI01G32340, OMERI01G32350, OMERI01G32410, OMERI01G32450, OMERI01G32460, OMERI01G32500, OMERI01G32520, OMERI01G32530, OMERI01G32540, OMERI01G32620, OMERI01G32630, OMERI01G32660, OMERI01G32710, OMERI01G32740, OMERI01G32750, OMERI01G32760, OMERI01G32780, OMERI01G32790, OMERI01G32810, OMERI01G32840, OMERI01G32850, OMERI01G32880, OMERI01G32890,
OMERI01G32900, OMERI01G32910, OMERI01G32930, OMERI01G32950, OMERI01G32970, OMERI01G33010, OMERI01G33050, OMERI01G33080, OMERI01G33090, OMERI01G33150, OMERI01G33190, OMERI01G33260, OMERI01G33280, OMERI01G33350, OMERI01G33380, OMERI01G33390, OMERI01G33400, OMERI01G33420, OMERI01G33460, OMERI01G33480, OMERI01G33490, OMERI01G33540, OMERI01G33560, OMERI01G33580, OMERI01G33610,
OMERI01G33730, OMERI01G33750, OMERI01G33790, OMERI01G33820, OMERI01G33830, OMERI01G33880, OMERI01G33950, OMERI01G33970, OMERI01G33990, OMERI01G34020, OMERI01G34040, OMERI01G34060, OMERI01G34090, OMERI01G34100, OMERI01G34110, OMERI01G34120, OMERI01G34130, OMERI01G34150, OMERI01G34170, OMERI01G34210, OMERI01G34250, OMERI01G34320, OMERI01G34350, OMERI01G34370, OMERI01G34460,
OMERI01G34480, OMERI01G34500, OMERI01G34590, OMERI01G34600, OMERI01G34690, OMERI01G34700, OMERI01G34710, OMERI01G34740, OMERI01G34770, OMERI01G34820, OMERI01G34850, OMERI01G34870, OMERI01G34890, OMERI01G34900, OMERI01G34940, OMERI01G35020, OMERI01G35030, OMERI01G35050, OMERI01G35070, OMERI01G35080, OMERI01G35140, OMERI01G35170, OMERI01G35220, OMERI01G35250, OMERI01G35280,
OMERI01G35310, OMERI01G35320, OMERI01G35380, OMERI01G35390, OMERI01G35460, OMERI01G35470, OMERI01G35500, OMERI01G35510, OMERI01G35570, OMERI01G35580, OMERI01G35610, OMERI01G35640, OMERI01G35650, OMERI01G35660, OMERI01G35700, OMERI01G35740, OMERI01G35750, OMERI01G35760, OMERI01G35780, OMERI01G35800, OMERI01G35820, OMERI01G35830, OMERI01G35870, OMERI01G35880, OMERI01G35890,
OMERI01G36060, OMERI01G36070, OMERI01G36130, OMERI01G36210, OMERI01G36280, OMERI01G36300, OMERI01G36350, OMERI01G36390, OMERI01G36410, OMERI01G36460, OMERI01G36500, OMERI01G36510, OMERI01G36560, OMERI01G36600, OMERI01G36610, OMERI01G36620, OMERI01G36630, OMERI01G36670, OMERI01G36680, OMERI01G36690, OMERI01G36720, OMERI01G36730, OMERI01G36740, OMERI01G36780, OMERI01G36790,
OMERI01G36800, OMERI01G36830, OMERI01G36850, OMERI01G36870, OMERI01G36880, OMERI01G37010, OMERI01G37050, OMERI01G37070, OMERI01G37100, OMERI01G37140, OMERI01G37170, OMERI01G37210, OMERI01G37220, OMERI01G37240, OMERI01G37250, OMERI01G37350, OMERI01G37380, OMERI01G37400, OMERI01G37420, OMERI01G37440, OMERI01G37460, OMERI01G37480, OMERI01G37490, OMERI01G37500, OMERI01G37560,
OMERI01G37570, OMERI01G37580, OMERI01G37630, OMERI01G37640, OMERI01G37650, OMERI01G37680, OMERI01G37690, OMERI01G37730, OMERI01G37750, OMERI01G37760, OMERI01G37780, OMERI01G37800, OMERI01G37810, OMERI01G37860, OMERI01G37910, OMERI01G37920, OMERI01G37950, OMERI01G37960, OMERI01G38040, OMERI01G38100, OMERI01G38110, OMERI01G38210, OMERI01G38220, OMERI01G38240, OMERI01G38250,
OMERI01G38260, OMERI01G38290, OMERI01G38310, OMERI01G38380, OMERI01G38400, OMERI01G38410, OMERI01G38440, OMERI01G38460, OMERI01G38480, OMERI01G38530, OMERI01G38550, OMERI01G38630, OMERI01G38640, OMERI01G38670, OMERI01G38760, OMERI01G38790, OMERI01G38820, OMERI01G38860, OMERI01G38880, OMERI01G38910, OMERI01G38920, OMERI01G38980, OMERI01G39040, OMERI01G39110, OMERI01G39130,
OMERI01G39160, OMERI01G39170, OMERI01G39180, OMERI01G39190, OMERI01G39210, OMERI01G39270, OMERI01G39280, OMERI01G39320, OMERI01G39330, OMERI01G39340, OMERI01G39350, OMERI01G39370, OMERI01G39390, OMERI01G39410, OMERI01G39440, OMERI01G39530, OMERI01G39540, OMERI01G39570, OMERI01G39620, OMERI01G39660, OMERI01G39670, OMERI01G39730, OMERI01G39750, OMERI01G39770, OMERI01G39850,
OMERI01G39860, OMERI01G39870, OMERI01G39880, OMERI01G39910, OMERI01G39920, OMERI01G39980, OMERI01G40030, OMERI01G40090, OMERI01G40170, OMERI01G40190, OMERI01G40260, OMERI01G40300, OMERI01G40500, OMERI01G40520, OMERI01G40570, OMERI01G40580, OMERI01G40600, OMERI01G40610, OMERI01G40670, OMERI01G40710, OMERI01G40730, OMERI01G40790, OMERI01G40800, OMERI01G40810, OMERI01G40850,
OMERI01G40870, OMERI01G40920, OMERI01G40930, OMERI01G40950, OMERI01G41010, OMERI01G41090, OMERI01G41130, OMERI01G41150, OMERI01G41210, OMERI01G41220, OMERI01G41230, OMERI01G41300, OMERI01G41340, OMERI01G41350, OMERI01G41450, OMERI01G41490, OMERI01G41500, OMERI01G41510, OMERI01G41560, OMERI01G41580, OMERI01G41600, OMERI01G41630, OMERI01G41640, OMERI01G41700, OMERI01G41730,
OMERI01G41770, OMERI01G41800, OMERI01G41820, OMERI01G41830, OMERI01G41890, OMERI01G41900, OMERI01G41910, OMERI01G41980, OMERI01G41990, OMERI01G42000, OMERI01G42020, OMERI01G42040, OMERI01G42050, OMERI01G42070, OMERI01G42140, OMERI01G42200, OMERI01G42220, OMERI01G42300, OMERI01G42320, OMERI01G42330, OMERI01G42370, OMERI01G42390, OMERI01G42400, OMERI01G42420, OMERI01G42430,
OMERI02G00030, OMERI02G00040, OMERI02G00060, OMERI02G00100, OMERI02G00110, OMERI02G00120, OMERI02G00170, OMERI02G00190, OMERI02G00230, OMERI02G00250, OMERI02G00270, OMERI02G00280, OMERI02G00290, OMERI02G00300, OMERI02G00330, OMERI02G00360, OMERI02G00370, OMERI02G00380, OMERI02G00390, OMERI02G00500, OMERI02G00520, OMERI02G00530, OMERI02G00580, OMERI02G00590, OMERI02G00640,
OMERI02G00660, OMERI02G00730, OMERI02G00830, OMERI02G00840, OMERI02G00930, OMERI02G00970, OMERI02G01000, OMERI02G01020, OMERI02G01060, OMERI02G01080, OMERI02G01090, OMERI02G01130, OMERI02G01220, OMERI02G01270, OMERI02G01300, OMERI02G01360, OMERI02G01380, OMERI02G01390, OMERI02G01400, OMERI02G01440, OMERI02G01460, OMERI02G01480, OMERI02G01540, OMERI02G01640, OMERI02G01660,
OMERI02G01670, OMERI02G01720, OMERI02G01770, OMERI02G01780, OMERI02G01790, OMERI02G01820, OMERI02G01850, OMERI02G01900, OMERI02G01950, OMERI02G01960, OMERI02G02010, OMERI02G02020, OMERI02G02040, OMERI02G02050, OMERI02G02210, OMERI02G02280, OMERI02G02300, OMERI02G02320, OMERI02G02350, OMERI02G02380, OMERI02G02430, OMERI02G02440, OMERI02G02450, OMERI02G02460, OMERI02G02530,
OMERI02G02540, OMERI02G02550, OMERI02G02560, OMERI02G02570, OMERI02G02630, OMERI02G02730, OMERI02G02790, OMERI02G02800, OMERI02G02810, OMERI02G02870, OMERI02G02910, OMERI02G02920, OMERI02G02950, OMERI02G02970, OMERI02G03070, OMERI02G03080, OMERI02G03110, OMERI02G03130, OMERI02G03140, OMERI02G03150, OMERI02G03160, OMERI02G03190, OMERI02G03200, OMERI02G03210, OMERI02G03230,
OMERI02G03240, OMERI02G03250, OMERI02G03280, OMERI02G03310, OMERI02G03340, OMERI02G03360, OMERI02G03390, OMERI02G03410, OMERI02G03430, OMERI02G03450, OMERI02G03480, OMERI02G03500, OMERI02G03510, OMERI02G03520, OMERI02G03550, OMERI02G03560, OMERI02G03590, OMERI02G03670, OMERI02G03690, OMERI02G03700, OMERI02G03740, OMERI02G03750, OMERI02G03760, OMERI02G03770, OMERI02G03810,
OMERI02G03830, OMERI02G03900, OMERI02G03920, OMERI02G03930, OMERI02G03940, OMERI02G04000, OMERI02G04020, OMERI02G04040, OMERI02G04050, OMERI02G04070, OMERI02G04090, OMERI02G04140, OMERI02G04150, OMERI02G04230, OMERI02G04250, OMERI02G04260, OMERI02G04280, OMERI02G04300, OMERI02G04310, OMERI02G04370, OMERI02G04380, OMERI02G04400, OMERI02G04480, OMERI02G04490, OMERI02G04550,
OMERI02G04590, OMERI02G04620, OMERI02G04630, OMERI02G04660, OMERI02G04680, OMERI02G04690, OMERI02G04700, OMERI02G04760, OMERI02G04790, OMERI02G04800, OMERI02G04810, OMERI02G04860, OMERI02G04870, OMERI02G04910, OMERI02G05070, OMERI02G05100, OMERI02G05110, OMERI02G05120, OMERI02G05180, OMERI02G05190, OMERI02G05220, OMERI02G05240, OMERI02G05250, OMERI02G05260, OMERI02G05310
